# RNA processing > RNA modification > mRNA methylation > N6-methyladenosine demethylation > demethylase (ALKBH9)

Organism: Quercus lobata
Source: MapMan bin assignment (PLAZA 5.0)

Genes assigned to this bin (2):
- LOC115966257 (RNA demethylase ALKBH9B-like)
- LOC115995111 (2-oxoglutarate (2OG) and Fe(II)-dependent oxygenase superfamily protein)

Identifier: 16.5.8.3.1
Parent bin: RNA processing > RNA modification > mRNA methylation > N6-methyladenosine demethylation
